Phosphatidylinositol phosphate biosynthesis in Alloscardovia omnicolens F0580

Class: Phospholipid metabolism. Proteins placed by automatic annotation (unreviewed entries).

Member. Genes: HMPREF9244_01263 (U1SE09)
  1,2-di-(9Z-octadecenoyl)-sn-glycero-3-cytidine-5'-diphosphate + 1D-myo-inositol 3-phosphate = 1,2-di-(9Z-octadecenoyl)-sn-glycero-3-phospho-(1D-myo-inositol-3-phosphate) + CMP + H(+) [RHEA:61216]
  a CDP-1,2-diacyl-sn-glycerol + 1D-myo-inositol 3-phosphate = a 1,2-diacyl-sn-glycero-3-phospho-(1D-myo-inositol-3-phosphate) + CMP + H(+) [RHEA:60504]
